# Propanoate metabolism - Vairimorpha ceranae
KEGG pathway nce00640
Organism: Vairimorpha ceranae (Eukaryotes > Fungi > Fungi incertae sedis > Microsporidia)
Projected from a reference pathway through KEGG orthologs, so not all of it need apply to this organism.
Class: Metabolism > Carbohydrate metabolism

Reactions:
  Propanoyl-CoA <=> Propionyladenylate. Propionyladenylate + CoA <=> AMP + Propanoyl-CoA (R00926, EC 6.2.1.1). Catalysed by acetyl-CoA synthetase: NCER_101037, NCER_101275.
  Propionyladenylate <=> Propanoate. ATP + Propanoate <=> Diphosphate + Propionyladenylate (R01354, EC 6.2.1.1). Catalysed by acetyl-CoA synthetase: NCER_101037, NCER_101275.
